L-valine biosynthesis in Sphingomonas baiyangensis

Class: Amino-acid biosynthesis. Proteins placed by automatic annotation (unreviewed entries).

Sub-pathway: L-valine from pyruvate
Step 1 of 4: acetolactate synthase (EC 2.2.1.6). Genes: FBR43_04335 (A0A4U1L039), ilvN (FBR43_04330, A0A4V5PY75)
  2 pyruvate + H(+) = (2S)-2-acetolactate + CO2 [RHEA:25249]
Step 2 of 4: ketol-acid reductoisomerase (NADP(+)) (EC 1.1.1.86); ketol-acid reductoisomerase [NAD(P)(+)] (EC 1.1.1.383). Genes: ilvC (FBR43_04325, A0A4U1L040)
  (2R)-2,3-dihydroxy-3-methylbutanoate + NADP(+) = (2S)-2-acetolactate + NADPH + H(+) [RHEA:22068]
  (2R,3R)-2,3-dihydroxy-3-methylpentanoate + NADP(+) = (S)-2-ethyl-2-hydroxy-3-oxobutanoate + NADPH + H(+) [RHEA:13493]
Step 3 of 4: dihydroxy-acid dehydratase (EC 4.2.1.9). Genes: ilvD (FBR43_08515, A0A4U1L3U2)
  (2R)-2,3-dihydroxy-3-methylbutanoate = 3-methyl-2-oxobutanoate + H2O [RHEA:24809]
  (2R,3R)-2,3-dihydroxy-3-methylpentanoate = (S)-3-methyl-2-oxopentanoate + H2O [RHEA:27694]
Step 4 of 4: branched-chain-amino-acid transaminase (EC 2.6.1.42). Genes: FBR43_07435 (A0A4U1L741)
  L-leucine + 2-oxoglutarate = 4-methyl-2-oxopentanoate + L-glutamate [RHEA:18321]
  L-valine + 2-oxoglutarate = 3-methyl-2-oxobutanoate + L-glutamate [RHEA:24813]
  L-isoleucine + 2-oxoglutarate = (S)-3-methyl-2-oxopentanoate + L-glutamate [RHEA:24801]
